# D-Amino acid metabolism - Nitrosococcus watsonii
KEGG pathway nwa00470
Organism: Nitrosococcus watsonii (Prokaryotes > Bacteria > other Gammaproteobacteria > Nitrosococcus)
Derived from the reference map by orthology, which does not show that the pathway is active here.
Class: Metabolism > Metabolism of other amino acids

## Reactions
D-Ornithine <=> 5-Amino-2-oxopentanoic acid. D-Ornithine + 2-Oxo acid <=> 5-Amino-2-oxopentanoic acid + D-Amino acid (R02459, EC 2.6.1.21). Catalysed by D-alanine transaminase: Nwat_0486.
D-Arginine <=> 5-Guanidino-2-oxopentanoate. D-Arginine + 2-Oxo acid <=> 5-Guanidino-2-oxopentanoate + D-Amino acid (R02924, EC 2.6.1.21). Catalysed by D-alanine transaminase: Nwat_0486.
L-Alanine <=> D-Alanine (R00401, EC 5.1.1.1). Catalysed by alanine racemase: Nwat_2896.
D-Alanine <=> Pyruvate. D-Alanine + 2-Oxoglutarate <=> Pyruvate + D-Glutamate (R01148, EC 2.6.1.21). Catalysed by D-alanine transaminase: Nwat_0486.
D-Alanine => D-Alanyl-D-alanine. ATP + 2 D-Alanine <=> ADP + Orthophosphate + D-Alanyl-D-alanine (R01150, EC 6.3.2.4). Catalysed by D-alanine-D-alanine ligase: Nwat_0230, Nwat_0871.
D-Alanine <=> Pyruvate. D-Amino acid + Pyruvate <=> 2-Oxo acid + D-Alanine (R01344, EC 2.6.1.21). Catalysed by D-alanine transaminase: Nwat_0486.
D-Glutamate => UDP-N-acetylmuramoyl-L-alanyl-D-glutamate. ATP + UDP-N-acetylmuramoyl-L-alanine + D-Glutamate <=> ADP + Orthophosphate + UDP-N-acetylmuramoyl-L-alanyl-D-glutamate (R02783, EC 6.3.2.9). Catalysed by UDP-N-acetylmuramoylalanine--D-glutamate ligase: Nwat_0225.
D-Phenylalanine <=> Phenylpyruvate. D-Phenylalanine + 2-Oxoglutarate <=> Phenylpyruvate + D-Glutamate (R01582, EC 2.6.1.21). Catalysed by D-alanine transaminase: Nwat_0486.
LL-2,6-Diaminoheptanedioate <=> meso-2,6-Diaminoheptanedioate (R02735, EC 5.1.1.7). Catalysed by diaminopimelate epimerase: Nwat_0410.
meso-2,6-Diaminoheptanedioate => L-Lysine. meso-2,6-Diaminoheptanedioate <=> L-Lysine + CO2 (R00451, EC 4.1.1.20). Catalysed by diaminopimelate decarboxylase: Nwat_0408, Nwat_1754.
D-Lysine => 6-Amino-2-oxohexanoate. D-Lysine + 2-Oxo acid <=> 6-Amino-2-oxohexanoate + D-Amino acid (R02851, EC 2.6.1.21). Catalysed by D-alanine transaminase: Nwat_0486.
